Organism: Sedimenticola thiotaurini. Proteins placed by automatic annotation (unreviewed entries).

Sub-pathway: pyridoxine 5'-phosphate from D-erythrose 4-phosphate
Step 3 of 5: phosphoserine transaminase (EC 2.6.1.52). Genes: serC (AAY24_04590, A0A0F7JVY6)
  O-phospho-L-serine + 2-oxoglutarate = 3-phosphooxypyruvate + L-glutamate [RHEA:14329]
  4-(phosphooxy)-L-threonine + 2-oxoglutarate = (R)-3-hydroxy-2-oxo-4-phosphooxybutanoate + L-glutamate [RHEA:16573]
Step 4 of 5: 4-hydroxythreonine-4-phosphate dehydrogenase (EC 1.1.1.262). Genes: pdxA (AAY24_14150, A0A0F7K167)
  4-(phosphooxy)-L-threonine + NAD(+) = 3-amino-2-oxopropyl phosphate + CO2 + NADH [RHEA:32275]
Step 5 of 5: pyridoxine 5'-phosphate synthase (EC 2.6.99.2). Genes: pdxJ (AAY24_03990, A0A0F7JXY0)
  3-amino-2-oxopropyl phosphate + 1-deoxy-D-xylulose 5-phosphate = pyridoxine 5'-phosphate + phosphate + 2 H2O + H(+) [RHEA:15265]

Pathway: pyridoxine 5'-phosphate biosynthesis (cofactor biosynthesis) in Sedimenticola thiotaurini.
